A KEGG organism pathway
Organism: Pseudomonas lalucatii (Prokaryotes > Bacteria > other Gammaproteobacteria > Pseudomonas)
Projected from a reference pathway through KEGG orthologs, so not all of it need apply to this organism.
Only part of this genome's gene assignments is listed here.

[Reactions]
  D-Glucose 1-phosphate => UDP-glucose. UTP + D-Glucose 1-phosphate <=> Diphosphate + UDP-glucose (R00289, EC 2.7.7.9). Catalysed by UTP--glucose-1-phosphate uridylyltransferase: galU (I0D68_20685).
  D-Ribulose 5-phosphate <=> D-Xylulose 5-phosphate (R01529, EC 5.1.3.1). Catalysed by ribulose-phosphate 3-epimerase: rpe (I0D68_11905).

This pathway is Pentose and glucuronate interconversions - Pseudomonas lalucatii.
KEGG pathway plau00040
Class: Metabolism > Carbohydrate metabolism
